MapMan bin: Cell wall organisation > cell wall proteins > hydroxyproline-rich glycoprotein activities > arabinogalactan-protein activities > Xylogen-type arabinogalactan protein (XYP/XYLP)
Species: Vaccinium macrocarpon
Database: MapMan bin assignment (PLAZA 5.0)
Identifier: 21.4.1.1.4
Parent bin: Cell wall organisation > cell wall proteins > hydroxyproline-rich glycoprotein activities > arabinogalactan-protein activities

Genes assigned to this bin (11):
vmacro01816, vmacro02593, vmacro04114, vmacro04216, vmacro07888, vmacro14909, vmacro15354, vmacro19921, vmacro20674, vmacro22465, vmacro22466
